Organism: Oryza sativa Japonica Group
Source: MapMan bin assignment (MapMan store resource 541)

Subgroup 1 (9):
LOC4330034, LOC4330036, LOC4330037, LOC4330040, LOC4336415, LOC4338861, LOC4351235, LOC4352358, LOC9271676

Substrate(PAL) adaptor of regulatory SCF ubiquitin ligase (4):
- LOC4350190 (F-box/kelch-repeat protein At2g44130)
- LOC107277071 (F-box/kelch-repeat protein SKIP20)
- LOC4341426 (F-box/kelch-repeat protein At1g80440)
- LOC9267696 (F-box/kelch-repeat protein At1g80440)

Substrate(PAL) adaptor of regulatory SCF ubiquitin ligase (3):
- LOC4328661 (F-box/kelch-repeat protein At1g55270)
- LOC4331748 (F-box/kelch-repeat protein At1g55270)
- LOC4348597 (F-box/kelch-repeat protein At1g55270)

MapMan bin: Secondary metabolism > phenolics > p-coumaroyl-CoA biosynthesis > phenylalanine ammonia lyase activity
Identifier: 9.2.1.1
Parent bin: Secondary metabolism > phenolics > p-coumaroyl-CoA biosynthesis
Child terms with annotated genes: Secondary metabolism > phenolics > p-coumaroyl-CoA biosynthesis > phenylalanine ammonia lyase activity > phenylalanine ammonia lyase (PAL) (9); Secondary metabolism > phenolics > p-coumaroyl-CoA biosynthesis > phenylalanine ammonia lyase activity > substrate(PAL) adaptor of regulatory SCF ubiquitin ligase (KFB-PAL) (4); Secondary metabolism > phenolics > p-coumaroyl-CoA biosynthesis > phenylalanine ammonia lyase activity > substrate(PAL) adaptor of regulatory SCF ubiquitin ligase (SAGL1) (3)
